Pathway: Fc gamma R-mediated phagocytosis - Leptonychotes weddellii (Weddell seal)
KEGG pathway lww04666
Organism: Leptonychotes weddellii (Weddell seal) (Eukaryotes > Animals > Mammals > Carnivora)
Projected from a reference pathway through KEGG orthologs, so not all of it need apply to this organism.
Class: Organismal Systems > Immune system

Interactions and regulation (reference wiring, genes placed by orthology):
Key: -> activation, -| inhibition, => induced expression, =| repressed expression, --- binding, -+- dissociation, ..> indirect effect, -/- lost interaction, ... state change.
PTPRC -> HCK/LYN (dephosphorylation)
HCK/LYN -> FCGR1A; 102735873 [FCGR3]; GAB2 (phosphorylation)
GAB2 --- PIK3CB group (PIK3CB, PIK3CD, PIK3CA, PIK3R2, PIK3R3, PIK3R1)
PIK3CB group -> PLCG1 (binding/association)
PIK3CB group -> DNM2 (indirect effect)
PIK3CB group -> Phosphatidylinositol-3,4,5-trisphosphate
Phosphatidylinositol-3,4,5-trisphosphate --- PLCG1
Phosphatidylinositol-3,4,5-trisphosphate -> PLD2/PLD1; AKT3/AKT2/AKT1
AKT3/AKT2/AKT1 -> RPS6KB2/RPS6KB1
PLCG1 -> D-myo-Inositol 1,4,5-trisphosphate; Diacylglycerol
Diacylglycerol -> PRKCD/PRKCE/102730196 [PRKCD]
PRKCD/PRKCE/102730196 [PRKCD] -| MARCKS/MARCKSL1 (phosphorylation)
PRKCD/PRKCE/102730196 [PRKCD] -> RAF1
RAF1 -> MAP2K1 (phosphorylation)
MAP2K1 -> MAPK1/MAPK3 (phosphorylation)
MAPK1/MAPK3 -> PLA2G4A group (PLA2G4A, PLA2G4F, PLA2G4D, PLA2G4E)
PLA2G4A group -> Arachidonate
PLD2/PLD1 -> SPHK2/SPHK1
PLD2/PLD1 -> Phosphatidate
Phosphatidate -> PIP5K1A/PIP5K1B/PIP5K1C; PLPP3/PLPP2/PLPP1
PLPP3/PLPP2/PLPP1 -> Diacylglycerol
PIP5K1A/PIP5K1B/PIP5K1C -> 1-Phosphatidyl-D-myo-inositol 4,5-bisphosphate
1-Phosphatidyl-D-myo-inositol 4,5-bisphosphate --- GSN/SCIN (indirect effect)
1-Phosphatidyl-D-myo-inositol 4,5-bisphosphate -> WAS
WAS -> ACTR2 group (ACTR2, ACTR3B, ACTR3, ARPC5, ARPC5L, ARPC4, ARPC3, ARPC1B, ARPC1A, ARPC2)
SPHK2/SPHK1 -> Sphingosine 1-phosphate
102735873 [FCGR3] --- SYK
102735873 [FCGR3] --- CRKL (indirect effect)
SYK -> PIK3CB group; PLCG1 (phosphorylation)
SYK -> PLD2/PLD1; ARF6; VAV1/VAV2/VAV3 (indirect effect)
ARF6 -> PLD2/PLD1; PIP5K1A/PIP5K1B/PIP5K1C
VAV1/VAV2/VAV3 -> RAC1/RAC2
VAV1/VAV2/VAV3 -> CDC42/102740357 [CDC42] (indirect effect)
CDC42/102740357 [CDC42] -> the complex of WAS + VASP
RAC1/RAC2 -> PIP5K1A/PIP5K1B/PIP5K1C; PAK1
RAC1/RAC2 -> WASF1/WASF2/WASF3; ARF6 (indirect effect)
WASF1/WASF2/WASF3 -> ACTR2 group
PAK1 -> LIMK1/LIMK2 (phosphorylation)
LIMK1/LIMK2 -| CFL2/CFL1 (phosphorylation)
FCGR1A --- SYK
FCGR1A --- CRKL (indirect effect)
FCGR2B --- INPP5D/INPPL1
LAT --- PIK3CB group
Calcium cation -> PRKCB/PRKCG; GSN/SCIN
PRKCB/PRKCG -> NCF1
ASAP2/ASAP3 -> ARF6

Genes:
PIP5K1A (102738444): phosphatidylinositol 4-phosphate 5-kinase type-1 alpha isoform X3 [K00889; EC 2.7.1.68]
PIP5K1B (102743669): phosphatidylinositol 4-phosphate 5-kinase type-1 beta [K00889; EC 2.7.1.68]
PIP5K1C (102748683): phosphatidylinositol 4-phosphate 5-kinase type-1 gamma [K00889; EC 2.7.1.68]
PIK3CB (102738988): phosphatidylinositol 4,5-bisphosphate 3-kinase catalytic subunit beta isoform isoform X1 [K00922; EC 2.7.1.153]
PIK3CD (102743753): phosphatidylinositol 4,5-bisphosphate 3-kinase catalytic subunit delta isoform isoform X4 [K00922; EC 2.7.1.153]
PIK3CA (102749194): phosphatidylinositol 4,5-bisphosphate 3-kinase catalytic subunit alpha isoform [K00922; EC 2.7.1.153]
PLPP3 (102725915): phospholipid phosphatase 3 [K01080; EC 3.1.3.4, 3.1.3.113, 3.1.3.114, 3.1.3.115]
PLPP2 (102730545): phospholipid phosphatase 2 isoform X1 [K01080; EC 3.1.3.4, 3.1.3.113, 3.1.3.114, 3.1.3.115]
PLPP1 (102749851): phospholipid phosphatase 1 isoform X2 [K01080; EC 3.1.3.4, 3.1.3.113, 3.1.3.114, 3.1.3.115]
PLD2 (102726528): phospholipase D2 [K01115; EC 3.1.4.4]
PLD1 (102734690): phospholipase D1 isoform X6 [K01115; EC 3.1.4.4]
PLCG1 (102727444): 1-phosphatidylinositol 4,5-bisphosphate phosphodiesterase gamma-1 [K01116; EC 3.1.4.11]
PIK3R2 (102726443): phosphatidylinositol 3-kinase regulatory subunit beta [K02649]
PIK3R3 (102728383): phosphoinositide-3-kinase regulatory subunit alpha/beta/delta [K02649]
PIK3R1 (102751021): phosphatidylinositol 3-kinase regulatory subunit alpha isoform X1 [K02649]
INPP5D (102740150): phosphatidylinositol 3,4,5-trisphosphate 5-phosphatase 1 [K03084; EC 3.1.3.86]
RAF1 (102726914): RAF proto-oncogene serine/threonine-protein kinase isoform X1 [K04366; EC 2.7.11.1]
MAP2K1 (102750302): dual specificity mitogen-activated protein kinase kinase 1 [K04368; EC 2.7.12.2]
MAPK1 (102727849): mitogen-activated protein kinase 1 [K04371; EC 2.7.11.24]
MAPK3 (102730012): mitogen-activated protein kinase 3 [K04371; EC 2.7.11.24]
RAC1 (102733229): ras-related C3 botulinum toxin substrate 1 [K04392]
102740357: cell division control protein 42 homolog [K04393]
CDC42 (102749299): cell division control protein 42 homolog [K04393]
PAK1 (102749670): serine/threonine-protein kinase PAK 1 [K04409; EC 2.7.11.1]
CRKL (102741313): crk-like protein [K04438]
AKT3 (102734291): RAC-gamma serine/threonine-protein kinase isoform X1 [K04456; EC 2.7.11.1]
AKT2 (102747309): RAC-beta serine/threonine-protein kinase isoform X1 [K04456; EC 2.7.11.1]
AKT1 (102749871): RAC-alpha serine/threonine-protein kinase isoform X2 [K04456; EC 2.7.11.1]
RPS6KB2 (102729021): ribosomal protein S6 kinase beta-2 isoform X1 [K04688; EC 2.7.11.1]
RPS6KB1 (102729360): ribosomal protein S6 kinase beta-1 [K04688; EC 2.7.11.1]
SPHK2 (102742615): sphingosine kinase 2 isoform X4 [K04718; EC 2.7.1.91]
SPHK1 (102750390): sphingosine kinase 1 [K04718; EC 2.7.1.91]
VAV1 (102727306): proto-oncogene vav [K05730]
VAV2 (102743481): guanine nucleotide exchange factor VAV2-like [K05730]
VAV3 (102750343): guanine nucleotide exchange factor VAV3 isoform X1 [K05730]
LIMK1 (102736002): LIM domain kinase 1 isoform X1 [K05743; EC 2.7.11.1]
LIMK2 (102738570): LIM domain kinase 2 isoform X2 [K05744; EC 2.7.11.1]
WAS (102734384): Wiskott-Aldrich syndrome protein [K05747]
WASF2 (102747307): WAS protein family, member 2 [K05748]
WASF1 (102735727): WAS protein family, member 1 [K05753]
ARPC5 (102725765): actin related protein 2/3 complex, subunit 5 [K05754]
ARPC5L (102746513): actin related protein 2/3 complex, subunit 5 [K05754]
ARPC4 (115942873): actin related protein 2/3 complex, subunit 4 [K05755]
ARPC3 (102740897): actin related protein 2/3 complex, subunit 3 [K05756]
ARPC1B (102737465): actin related protein 2/3 complex, subunit 1A/1B [K05757]
ARPC1A (102738066): actin related protein 2/3 complex, subunit 1A/1B [K05757]
ARPC2 (102742473): actin related protein 2/3 complex, subunit 2 [K05758]
CFL2 (102729517): cofilin [K05765]
CFL1 (102730880): cofilin [K05765]
GSN (102737664): gelsolin [K05768]
SCIN (102741452): gelsolin [K05768]
LYN (102748833): tyrosine-protein kinase Lyn [K05854; EC 2.7.10.2]
SYK (102734956): tyrosine-protein kinase SYK isoform X1 [K05855; EC 2.7.10.2]
102730196: protein kinase C delta type [K06068; EC 2.7.11.13]
PRKCD (102751076): protein kinase C delta type [K06068; EC 2.7.11.13]
WASF3 (102729670): WAS protein family, member 3 [K06083]
VASP (102728131): vasodilator-stimulated phosphoprotein isoform X4 [K06274]
102735873: low affinity immunoglobulin gamma Fc region receptor III-like [K06463]
PTPRC (102746040): receptor-type tyrosine-protein phosphatase C isoform X1 [K06478; EC 3.1.3.48]
FCGR1A (102742870): high affinity immunoglobulin gamma Fc receptor I-like [K06498]
LAT (102744833): linker for activation of T cells family member 1 [K07362]
RAC2 (102731700): ras-related C3 botulinum toxin substrate 2 isoform X1 [K07860]
ARF6 (102743986): ADP-ribosylation factor 6 [K07941]
NCF1 (102735304): neutrophil cytosol factor 1 [K08011]
GAB2 (102746148): GRB2-associated-binding protein 2 [K08091]
HCK (102739741): tyrosine-protein kinase HCK isoform X1 [K08893; EC 2.7.10.2]
ASAP2 (102731911): Arf-GAP with SH3 domain, ANK repeat and PH domain-containing protein [K12488]
ASAP3 (102746688): Arf-GAP with SH3 domain, ANK repeat and PH domain-containing protein [K12488]
FCGR2B (102736172): low affinity immunoglobulin gamma Fc region receptor II-b isoform X1 [K12560]
MARCKS (102739182): myristoylated alanine-rich C-kinase substrate [K12561]
MARCKSL1 (102729937): MARCKS-related protein [K13536]
INPPL1 (102732813): phosphatidylinositol 3,4,5-trisphosphate 5-phosphatase 2 [K15909; EC 3.1.3.86]
PLA2G4A (102726466): cytosolic phospholipase A2 [K16342; EC 3.1.1.4]
PLA2G4F (102747850): cytosolic phospholipase A2 zeta [K16342; EC 3.1.1.4]
PLA2G4D (102748150): cytosolic phospholipase A2 delta [K16342; EC 3.1.1.4]
PLA2G4E (102748440): cytosolic phospholipase A2 epsilon [K16342; EC 3.1.1.4]
ACTR2 (102726252): actin-related protein 2 [K17260]
PRKCE (102749878): protein kinase C epsilon type [K18050; EC 2.7.11.13]
ACTR3B (102736502): actin-related protein 3 [K18584]
ACTR3 (102750652): actin-related protein 3 [K18584]
PRKCB (102732903): protein kinase C beta type [K19662; EC 2.7.11.13]
PRKCG (102741890): protein kinase C gamma type [K19663; EC 2.7.11.13]
DNM2 (102727427): dynamin-2 [K23484; EC 3.6.5.5]
